Organism: Brevibacillus parabrevis. Proteins placed by automatic annotation (unreviewed entries).

Sub-pathway: isopentenyl diphosphate from 1-deoxy-D-xylulose 5-phosphate
Step 1 of 6: 1-deoxy-D-xylulose-5-phosphate reductoisomerase (EC 1.1.1.267). Genes: dxr1 (BPA01_04920, A0A4Y3P937)
  2-C-methyl-D-erythritol 4-phosphate + NADP(+) = 1-deoxy-D-xylulose 5-phosphate + NADPH + H(+) [RHEA:13717]
Step 2 of 6: 2-C-methyl-D-erythritol 4-phosphate cytidylyltransferase (EC 2.7.7.60). Genes: ispD (BPA01_45840, A0A4Y3PNT4)
  2-C-methyl-D-erythritol 4-phosphate + CTP + H(+) = 4-CDP-2-C-methyl-D-erythritol + diphosphate [RHEA:13429]
Step 3 of 6: 4-(cytidine 5'-diphospho)-2-C-methyl-D-erythritol kinase (EC 2.7.1.148). Genes: ispE (BPA01_35940, A0A4Y3PKY6)
  4-CDP-2-C-methyl-D-erythritol + ATP = 4-CDP-2-C-methyl-D-erythritol 2-phosphate + ADP + H(+) [RHEA:18437]
Step 4 of 6: 2-C-methyl-D-erythritol 2,4-cyclodiphosphate synthase (EC 4.6.1.12). Genes: ispF (BPA01_45850, A0A4Y3PQ33)
  4-CDP-2-C-methyl-D-erythritol 2-phosphate = 2-C-methyl-D-erythritol 2,4-cyclic diphosphate + CMP [RHEA:23864]
Step 5 of 6: (E)-4-hydroxy-3-methylbut-2-enyl-diphosphate synthase (flavodoxin) (EC 1.17.7.3). Genes: ispG (BPA01_04900, A0A4Y3P8W9)
  (2E)-4-hydroxy-3-methylbut-2-enyl diphosphate + oxidized [flavodoxin] + H2O + 2 H(+) = 2-C-methyl-D-erythritol 2,4-cyclic diphosphate + reduced [flavodoxin] [RHEA:43604]
Step 6 of 6: 4-hydroxy-3-methylbut-2-enyl diphosphate reductase (EC 1.17.7.4). Genes: ispH (BPA01_21220, A0A4Y3PDN6)
  isopentenyl diphosphate + 2 oxidized [2Fe-2S]-[ferredoxin] + H2O = (2E)-4-hydroxy-3-methylbut-2-enyl diphosphate + 2 reduced [2Fe-2S]-[ferredoxin] + 2 H(+) [RHEA:24488]
  dimethylallyl diphosphate + 2 oxidized [2Fe-2S]-[ferredoxin] + H2O = (2E)-4-hydroxy-3-methylbut-2-enyl diphosphate + 2 reduced [2Fe-2S]-[ferredoxin] + 2 H(+) [RHEA:24825]

Pathway: isopentenyl diphosphate biosynthesis via DXP pathway (isoprenoid biosynthesis) in Brevibacillus parabrevis.
